# Vesicle trafficking > exocytic trafficking > secretory vesicle trafficking > ECHIDNA-YIP trafficking complex > component YIP5

Organism: Digitaria exilis
Source: MapMan bin assignment (PLAZA 5.0)

Genes assigned to this bin (2):
- Dexi5A01G0019940
- Dexi5B01G0020070

Identifier: 22.5.3.2.3
Parent bin: Vesicle trafficking > exocytic trafficking > secretory vesicle trafficking > ECHIDNA-YIP trafficking complex
